# Pentose and glucuronate interconversions - Streptomyces halobius
KEGG pathway shau00040
Organism: Streptomyces halobius (Prokaryotes > Bacteria > Actinomycetota > Streptomyces)
The steps and any description are KEGG's general ones. This genome's genes are matched to them by orthology.
Only part of this genome's gene assignments is listed here.
Class: Metabolism > Carbohydrate metabolism

[Reactions]
UDP-glucose <=> UDP-glucuronate. UDP-glucose + H2O + 2 NAD+ <=> UDP-glucuronate + 2 NADH + 2 H+ (R00286, EC 1.1.1.22). Catalysed by UDPglucose 6-dehydrogenase: K9S39_27360.
D-Xylulose <=> D-Xylulose 5-phosphate. ATP + D-Xylulose <=> ADP + D-Xylulose 5-phosphate (R01639, EC 2.7.1.17). Catalysed by xylulokinase: xylB (K9S39_02590).
D-Glucose 1-phosphate => UDP-glucose. UTP + D-Glucose 1-phosphate <=> Diphosphate + UDP-glucose (R00289, EC 2.7.7.9). Catalysed by UTP--glucose-1-phosphate uridylyltransferase: galU (K9S39_26275).
2,5-Dioxopentanoate => 2-Oxoglutarate. 2,5-Dioxopentanoate + NAD+ + H2O <=> 2-Oxoglutarate + NADH + H+ (R11768, EC 1.2.1.-). Catalysed by alpha-ketoglutaric semialdehyde dehydrogenase: K9S39_09780.
D-Ribulose 5-phosphate <=> D-Xylulose 5-phosphate (R01529, EC 5.1.3.1). Catalysed by ribulose-phosphate 3-epimerase: rpe (K9S39_35850).
D-Ribulose 1-phosphate <=> Glycerone phosphate + Glycolaldehyde (R12696, EC 4.1.2.17). Catalysed by L-fuculose-phosphate aldolase: K9S39_33690.
